Exiguobacterium alkaliphilum B-3531D
====================================

Carbohydrate-active enzymes of this genome, by CAZy family (locus or protein name [GenBank protein]).
Taxonomy ID: 1428684
Lineage: cellular organisms; Bacteria; Bacillati; Bacillota; Bacilli; Caryophanales; Caryophanales incertae sedis; Caryophanales Family XII. Incertae Sedis; Exiguobacterium
Glycoside Hydrolases (GH) in 41 proteins; GlycosylTransferases (GT) in 28 proteins; Polysaccharide Lyases (PL) in 2 proteins; Carbohydrate Esterases (CE) in 5 proteins; Carbohydrate-Binding Modules (CBM) in 11 proteins

GH1
  KB235_15110 [QUE87948.1]
  KB235_04780 (AscB) [QUE87217.1]
  KB235_09150 (BglA) [QUE85350.1]
GH3
  KB235_03525 [QUE86986.1]
  KB235_01485 [QUE86642.1]
GH4
  KB235_04445 [QUE87154.1]
  KB235_02995 [QUE86889.1]
GH13
  KB235_00735 [QUE86501.1]
  KB235_04605 [QUE87184.1]
  KB235_01155 [QUE86581.1]
  KB235_03510 (AmyS) [QUE86983.1]
  KB235_14075 (fragment) [QUE87882.1]
  KB235_03695 [QUE87018.1]
  KB235_04210 [QUE87111.1]
  KB235_05830 (TreC) [QUE87404.1]
  KB235_04370 (GtfA) [QUE87140.1]
  KB235_12845 [QUE86020.1]
  KB235_07610 [QUE85074.1]
GH16+CBM4+CBM4+CBM4
  KB235_01450 [QUE86635.1]
GH23
  KB235_15000 [QUE87928.1]
  KB235_15300 [QUE87993.1]
GH31
  KB235_03185 [QUE86923.1]
GH32
  KB235_09665 [QUE85437.1]
  KB235_04170 [QUE87104.1]
GH36
  KB235_04350 [QUE87137.1]
GH57
  KB235_07655 [QUE85083.1]
GH65
  KB235_12815 [QUE86014.1]
  KB235_04175 [QUE87751.1]
GH73
  KB235_13870 [QUE86191.1]
  KB235_07980 [QUE85142.1]
GH170
  KB235_03585 [QUE86998.1]
GH171
  KB235_05375 [QUE87320.1]
GHnc
  KB235_08725 [QUE87803.1]
  KB235_03930 [QUE87060.1]
  KB235_14610 [QUE86308.1]
  KB235_02895 [QUE87736.1]
GT2
  KB235_05270 [QUE87300.1]
  KB235_12900 [QUE86031.1]
  KB235_04860 [QUE87230.1]
  KB235_06680 [QUE87562.1]
  KB235_04820 [QUE87222.1]
  KB235_03020 [QUE86893.1]
  KB235_08640 [QUE85265.1]
GT4
  KB235_04685 [QUE87198.1]
  KB235_06260 [QUE87482.1]
  KB235_04675 [QUE87196.1]
  KB235_04815 [QUE87221.1]
  KB235_04690 [QUE87199.1]
  KB235_10360 (BshA) [QUE85562.1]
  KB235_06255 [QUE87481.1]
  KB235_02915 (PelF) [QUE86873.1]
  KB235_04655 [QUE87192.1]
  KB235_03670 [QUE87013.1]
GT4+GT4
  KB235_05255 [QUE87297.1]
GT5
  KB235_13175 (GlgA) [QUE86081.1]
GT28
  KB235_11240 (MurG) [QUE85729.1]
GT35
  KB235_13170 [QUE86080.1]
GT51
  KB235_13190 [QUE86084.1]
  KB235_10285 [QUE85548.1]
  KB235_06965 [QUE87616.1]
GT119
  KB235_11660 [QUE85804.1]
  KB235_11405 [QUE85758.1]
GT122
  KB235_04825 [QUE87223.1]
GTnc
  KB235_05250 [QUE87296.1]
PLnc
  KB235_05240 [QUE87295.1]
  KB235_01180 [QUE86585.1]
CE4
  KB235_04925 [QUE87240.1]
CE4+CBM50+CBM50+CBM50
  KB235_00830 [QUE86520.1]
CE9
  KB235_14225 (NagA) [QUE86252.1]
CE14
  KB235_10365 (Bshb1) [QUE85563.1]
CBM34+GH13
  KB235_12865 [QUE86024.1]
CBM41+CBM41+CBM48+GH13
  KB235_05445 (PulA) [QUE87334.1]
CBM41+GH13
  KB235_01745 [QUE86690.1]
CBM48+GH13
  KB235_06830 (PulA) [QUE87591.1]
  KB235_00280 (PulA) [QUE86417.1]
CBM50
  KB235_04975 [QUE87759.1]
CBM50+CBM50
  KB235_09130 [QUE85347.1]
CBM114+CE26
  KB235_02910 [QUE86872.1]